A KEGG organism pathway
Organism: Candidatus Nitrosopumilus koreensis (Prokaryotes > Archaea > Nitrososphaerota > Nitrosopumilus)
Genes are placed on KEGG's reference pathway by orthology. The organism may not use every step.

## Reaction sequence 1 (genes listed for only part of it)
Step 1: Acetyl-CoA => Pyruvate. 2 Reduced ferredoxin + Acetyl-CoA + CO2 + 2 H+ <=> 2 Oxidized ferredoxin + Pyruvate + CoA (R01196, EC 1.2.7.11). Catalysed by 2-oxoglutarate/2-oxoacid ferredoxin oxidoreductase subunit alpha: NKOR_02055; 2-oxoglutarate/2-oxoacid ferredoxin oxidoreductase subunit beta: NKOR_02060.
Step 2: Pyruvate => Phosphoenolpyruvate. ATP + Pyruvate + Orthophosphate <=> AMP + Phosphoenolpyruvate + Diphosphate (R00206, EC 2.7.9.1). Catalysed by pyruvate, orthophosphate dikinase: NKOR_05390.
Step 3: Phosphoenolpyruvate => Oxaloacetate. Reaction R00345. No gene is listed for this step.
Step 4: Oxaloacetate => (S)-Malate. (S)-Malate + NAD+ <=> Oxaloacetate + NADH + H+ (R00342, EC 1.1.1.37). Catalysed by malate dehydrogenase: NKOR_01540, NKOR_03485.
Step 5: (S)-Malate <=> Fumarate. Reaction R01082. No gene is listed for this step.
Step 6: Fumarate <=> Succinate. Quinone + Succinate <=> Hydroquinone + Fumarate (R02164, EC 1.3.5.1). Catalysed by succinate dehydrogenase flavoprotein subunit: NKOR_01135; succinate dehydrogenase iron-sulfur subunit: NKOR_01150; succinate dehydrogenase cytochrome b subunit: NKOR_01140; succinate dehydrogenase membrane anchor subunit: NKOR_01145.
Step 7: Succinate => Succinyl-CoA. ATP + Succinate + CoA <=> ADP + Orthophosphate + Succinyl-CoA (R00405, EC 6.2.1.5). Catalysed by succinyl-CoA synthetase alpha subunit: NKOR_06685; succinyl-CoA synthetase beta subunit: NKOR_06680.
Step 8: Succinyl-CoA => 2-Oxoglutarate. 2 Reduced ferredoxin + Succinyl-CoA + CO2 + 2 H+ <=> 2 Oxidized ferredoxin + 2-Oxoglutarate + CoA (R01197, EC 1.2.7.11, 1.2.7.3). Catalysed by 2-oxoglutarate/2-oxoacid ferredoxin oxidoreductase subunit alpha: NKOR_02055; 2-oxoglutarate/2-oxoacid ferredoxin oxidoreductase subunit beta: NKOR_02060.
Step 9: 2-Oxoglutarate => Isocitrate. Reaction R00267. No gene is listed for this step.
Step 10: Isocitrate => cis-Aconitate. Isocitrate <=> cis-Aconitate + H2O (R01900, EC 4.2.1.3). Catalysed by aconitate hydratase A / 2-methylisocitrate dehydratase: NKOR_08045.
Step 11: cis-Aconitate => Citrate. Citrate <=> cis-Aconitate + H2O (R01325, EC 4.2.1.3). Catalysed by aconitate hydratase A / 2-methylisocitrate dehydratase: NKOR_08045.
Step 12: Citrate => (3S)-Citryl-CoA. Reaction R01322. No gene is listed for this step.
Step 13: (3S)-Citryl-CoA => Oxaloacetate + Acetyl-CoA. Reaction R00354. No gene is listed for this step.

## Further reactions
  Acetyl-CoA => Malonyl-CoA. ATP + Acetyl-CoA + HCO3- <=> ADP + Orthophosphate + Malonyl-CoA (R00742, EC 6.4.1.2). Catalysed by acetyl-CoA/propionyl-CoA carboxylase: NKOR_01210; acetyl-CoA/propionyl-CoA carboxylase: NKOR_01205; biotin carboxyl carrier protein: NKOR_01215.
  3-Oxopropanoate => 3-Hydroxypropanoate. 3-Hydroxypropanoate + NADP+ <=> 3-Oxopropanoate + NADPH + H+ (R09289, EC 1.1.1.-). Catalysed by malonic semialdehyde reductase: NKOR_06610.
  3-Hydroxypropionyl-CoA => Propenoyl-CoA. 3-Hydroxypropionyl-CoA <=> Propenoyl-CoA + H2O (R03045, EC 4.2.1.116). Catalysed by 3-hydroxypropionyl-coenzyme A dehydratase: NKOR_07370.
  Propanoyl-CoA => (S)-Methylmalonyl-CoA. ATP + Propanoyl-CoA + HCO3- <=> ADP + Orthophosphate + (S)-Methylmalonyl-CoA (R01859, EC 6.4.1.3). Catalysed by acetyl-CoA/propionyl-CoA carboxylase: NKOR_01210; acetyl-CoA/propionyl-CoA carboxylase: NKOR_01205; biotin carboxyl carrier protein: NKOR_01215.
  (S)-Methylmalonyl-CoA => (R)-Methylmalonyl-CoA. (R)-Methylmalonyl-CoA <=> (S)-Methylmalonyl-CoA (R02765, EC 5.1.99.1). Catalysed by methylmalonyl-CoA/ethylmalonyl-CoA epimerase: NKOR_05400.
  (R)-Methylmalonyl-CoA <=> Succinyl-CoA (R00833, EC 5.4.99.2). Catalysed by methylmalonyl-CoA mutase, N-terminal domain: NKOR_05405; methylmalonyl-CoA mutase, C-terminal domain: NKOR_05425.
  4-Hydroxybutyryl-CoA => Crotonoyl-CoA. 4-Hydroxybutyryl-CoA <=> Crotonoyl-CoA + H2O (R10782, EC 4.2.1.120). Catalysed by 4-hydroxybutyryl-CoA dehydratase / vinylacetyl-CoA-Delta-isomerase: NKOR_00855.
  Crotonoyl-CoA => (S)-3-Hydroxybutanoyl-CoA. (S)-3-Hydroxybutanoyl-CoA <=> Crotonoyl-CoA + H2O (R03026, EC 4.2.1.17). Catalysed by enoyl-CoA hydratase / 3-hydroxyacyl-CoA dehydrogenase: NKOR_05740.
  (S)-3-Hydroxybutanoyl-CoA => Acetoacetyl-CoA. (S)-3-Hydroxybutanoyl-CoA + NAD+ <=> Acetoacetyl-CoA + NADH + H+ (R01975, EC 1.1.1.35). Catalysed by enoyl-CoA hydratase / 3-hydroxyacyl-CoA dehydrogenase: NKOR_05740.
  Acetoacetyl-CoA => Acetyl-CoA. 2 Acetyl-CoA <=> CoA + Acetoacetyl-CoA (R00238, EC 2.3.1.9). Catalysed by acetyl-CoA C-acetyltransferase: NKOR_08875.
  10-Formyltetrahydrofolate => 5,10-Methenyltetrahydrofolate. 5,10-Methenyltetrahydrofolate + H2O <=> 10-Formyltetrahydrofolate + H+ (R01655, EC 3.5.4.9). Catalysed by methylenetetrahydrofolate dehydrogenase (NADP+) / methenyltetrahydrofolate cyclohydrolase: NKOR_06650.
  5,10-Methenyltetrahydrofolate => 5,10-Methylenetetrahydrofolate. 5,10-Methylenetetrahydrofolate + NADP+ <=> 5,10-Methenyltetrahydrofolate + NADPH (R01220, EC 1.5.1.5). Catalysed by methylenetetrahydrofolate dehydrogenase (NADP+) / methenyltetrahydrofolate cyclohydrolase: NKOR_06650.
  3-Hydroxypropanoate => 3-Hydroxypropionyl-CoA. 3-Hydroxypropionyl-CoA + Orthophosphate + ADP <=> 3-Hydroxypropanoate + CoA + ATP (R03157, EC 6.2.1.-). Catalysed by 3-hydroxypropionyl-CoA synthetase (ADP-forming): NKOR_07375.
  Acetate => Acetyl-CoA. ATP + Acetate + CoA <=> AMP + Diphosphate + Acetyl-CoA (R00235, EC 6.2.1.1). Catalysed by acetyl-CoA synthetase: NKOR_03610, NKOR_04880.

The pathway described above: Carbon fixation pathways in prokaryotes - Candidatus Nitrosopumilus koreensis
KEGG pathway nkr00720
Class: Metabolism > Energy metabolism
